A KEGG organism pathway
Organism: Klebsiella quasipneumoniae (Prokaryotes > Bacteria > Enterobacteria > Klebsiella)
Derived from the reference map by orthology, which does not show that the pathway is active here.

Reaction sequence 1 (genes listed for only part of it):
1) Pyruvate => (R)-2-Methylmalate. Reaction R07399. No gene is listed for this step.
2) (R)-2-Methylmalate <=> 2-Methylmaleate. (R)-2-Methylmalate <=> 2-Methylmaleate + H2O (R03896, EC 4.2.1.35). Catalysed by 3-isopropylmalate/(R)-2-methylmalate dehydratase large subunit: AVR78_08600; 3-isopropylmalate/(R)-2-methylmalate dehydratase small subunit: AVR78_08595.
3) 2-Methylmaleate <=> D-erythro-3-Methylmalate. 2-Methylmaleate + H2O <=> D-erythro-3-Methylmalate (R03898, EC 4.2.1.35). Catalysed by 3-isopropylmalate/(R)-2-methylmalate dehydratase large subunit: AVR78_08600; 3-isopropylmalate/(R)-2-methylmalate dehydratase small subunit: AVR78_08595.
4) D-erythro-3-Methylmalate <=> 2-Oxobutanoate. 2-Oxobutanoate + CO2 + NADH + H+ <=> D-erythro-3-Methylmalate + NAD+ (R00994, EC 1.1.1.85). Catalysed by 3-isopropylmalate dehydrogenase: AVR78_08605.

Further reactions:
- Pyruvate => Parapyruvate. Parapyruvate <=> 2 Pyruvate (R00008, EC 4.1.3.17). Catalysed by 4-hydroxy-4-methyl-2-oxoglutarate aldolase: AVR78_04140.
- Pyruvate => (S)-2-Acetolactate. (S)-2-Acetolactate + CO2 <=> 2 Pyruvate (R00226, EC 2.2.1.6). Catalysed by acetolactate synthase I/II/III large subunit: AVR78_19410, AVR78_24580, AVR78_00675, AVR78_04270, AVR78_05185, AVR78_08625; acetolactate synthase I/III small subunit: AVR78_04265, AVR78_08630; acetolactate synthase II small subunit: AVR78_05190.
- (S)-2-Acetolactate => (R)-Acetoin. (S)-2-Acetolactate <=> (R)-Acetoin + CO2 (R02948, EC 4.1.1.5). Catalysed by acetolactate decarboxylase: AVR78_19405.
- Itaconate <=> Itaconyl-CoA. ATP + Itaconate + CoA <=> ADP + Orthophosphate + Itaconyl-CoA (R02404, EC 6.2.1.5). Catalysed by succinyl-CoA synthetase alpha subunit: AVR78_12380; succinyl-CoA synthetase beta subunit: AVR78_12375.

The pathway described above: C5-Branched dibasic acid metabolism - Klebsiella quasipneumoniae
KEGG pathway kqu00660
Class: Metabolism > Carbohydrate metabolism
